Lelliottia_amnigena_S16_bc16__testmultiplegenomes_RAST_fbamodel_SEED_model (TheMEMOLab/SalmonMicrobialGenomeAtlas_SMGA): enterobacterial common antigen biosynthesis
Organism: Lelliottia amnigena
4 reactions and 5 genes.
The model file names no subsystems; reactions are grouped by the subsystem or pathway that their identifiers have in BiGG, VMH, KEGG or MetaCyc, so a group may be only a fragment of its pathway.

1. dTDP-4-amino-4,6-dideoxy-D-glucose acetyltransferase (rxn11409_c0), EC 2.3.1.-, 2.3.1.210
   Acetyl-CoA + dTDP-4-amino-4,6-dideoxy-D-galactose => CoA + H+ + dTDP-4-acetamido-4,6-dideoxy-D-galactose  (cytosol_0)
   Genes: Lelliottia_amnigena_S16_bc16__testmultiplegenomes.RAST.CDS.2575

2. dTDP-N-4-acetamido-4,6-dideoxy-D-galactose transferase (rxn08023_c0), EC 2.4.1.-, 2.4.1.325
   dTDP-4-acetamido-4,6-dideoxy-D-galactose + Undecaprenyl-diphospho-N-acetylglucosamine-N-acetylmannosaminuronate <=> dTDP + Undecaprenyl-diphospho N-acetylglucosamine-N-acetylmannosaminuronate-N-acetamido-4,6-dideoxy-D-galactose  (cytosol_0)
   Genes: Lelliottia_amnigena_S16_bc16__testmultiplegenomes.RAST.CDS.2578

3. UDP N acetyl D glucosamine undecaprenyl phosphate N acetyl D glucosamine phosphotransferase (rxn08040_c0), EC 2.7.8.33
   UDP-N-acetylglucosamine + Undecaprenylphosphate <=> UMP + Undecaprenyl diphospho N-acetyl-glucosamine  (cytosol_0)
   Genes: Lelliottia_amnigena_S16_bc16__testmultiplegenomes.RAST.CDS.2569 or Lelliottia_amnigena_S16_bc16__testmultiplegenomes.RAST.CDS.2570

4. dTDP-4-amino-4,6-dideoxy-D-galactose:2-oxoglutarate aminotransferase (rxn03066_c0), EC 2.6.1.-, 2.6.1.33, 2.6.1.59
   2-Oxoglutarate + dTDP-4-amino-4,6-dideoxy-D-galactose <=> L-Glutamate + dTDP-4-oxo-6-deoxy-D-glucose  (cytosol_0)
   Genes: Lelliottia_amnigena_S16_bc16__testmultiplegenomes.RAST.CDS.2576